Base excision repair - Lactobacillus amylovorus 30SC
KEGG pathway lai03410
Organism: Lactobacillus amylovorus 30SC (Prokaryotes > Bacteria > Bacilli > Lactobacillus)
Derived from the reference map by orthology, which does not show that the pathway is active here.
Class: Genetic Information Processing > Replication and repair

Genes
* LAC30SC_06185: endonuclease III [K10773; EC 3.2.2.-, 4.2.99.18]
* LAC30SC_03525: uracil-DNA glycosylase [K03648; EC 3.2.2.27]
* LAC30SC_00525: putative 3-methyladenine DNA glycosylase [K03652; EC 3.2.2.21]
* LAC30SC_08375: formamidopyrimidine/5-formyluracil/5-hydroxymethyluracil DNA glycosylase [K10563; EC 3.2.2.23, 4.2.99.18]
* LAC30SC_00710: DNA-3-methyladenine glycosidase [K01246; EC 3.2.2.20]
* LAC30SC_07190: Uracil-DNA glycosylase family protein [K21929; EC 3.2.2.27]
* LAC30SC_00240: Exodeoxyribonuclease III [K01142; EC 3.1.11.2]
* LAC30SC_08380: DNA polymerase I [K02335; EC 2.7.7.7]
* LAC30SC_06970: single-stranded-DNA-specific exonuclease [K07462; EC 3.1.-.-]
* LAC30SC_02760: DNA ligase [K01972; EC 6.5.1.2]
